Methane metabolism - Lentzea guizhouensis
KEGG pathway led00680
Organism: Lentzea guizhouensis (Prokaryotes > Bacteria > Actinomycetota > Lentzea)
Derived from the reference map by orthology, which does not show that the pathway is active here.
Class: Metabolism > Energy metabolism

Methane is metabolized principally by methanotrophs and methanogens in the global carbon cycle. Methanotrophs consume methane as the only source of carbon, while methanogens produce methane as a metabolic byproduct. Methylotrophs, which are microorganisms that can obtain energy for growth by oxidizing one-carbon compounds, such as methanol and methane, are situated between methanotrophs and methanogens. Methanogens can obtain energy for growth by converting a limited number of substrates to methane under anaerobic conditions. Three types of methanogenic pathways are known: CO2 to methane, methanol to methane, and acetate to methane. Methanogens use 2-mercaptoethanesulfonate (CoM; coenzyme M) as the terminal methyl carrier in methanogenesis and have four enzymes for CoM biosynthesis. Coenzyme B-Coenzyme M heterodisulfide reductase (Hdr), requiring for the final reaction steps of methanogenic pathway, is divided into two types: cytoplasmic HdrABC in most methanogens and membrane-bound HdrED in Methanosarcina species. In methanotrophs and methyltrophs methane is oxidized to form formaldehyde, which is at the diverging point for further oxidation to CO2 for energy source and assimilation for biosynthesis. There are three pathways that convert formaldehyde to C2 or C3 compounds: serine pathway, ribulose monophosphate pathway, and xylulose monophosphate pathway. The first two pathways are found in prokaryotes and the third is found in yeast. As a special case of methylotrophs, various amines can be used as carbon sources in trimethylamine metabolism.

## Serine biosynthesis, glycerate-3P => serine (module M00020, complete in this genome)
Step 1: 3-Phospho-D-glycerate => 3-Phosphonooxypyruvate. 3-Phospho-D-glycerate + NAD+ <=> 3-Phosphonooxypyruvate + NADH + H+ (R01513, EC 1.1.1.95). Catalysed by D-3-phosphoglycerate dehydrogenase / 2-oxoglutarate reductase: BBK82_21450.
Step 2: 3-Phosphonooxypyruvate => O-Phospho-L-serine. O-Phospho-L-serine + 2-Oxoglutarate <=> 3-Phosphonooxypyruvate + L-Glutamate (R04173, EC 2.6.1.52). Catalysed by phosphoserine aminotransferase: BBK82_11350.
Step 3: O-Phospho-L-serine => L-Serine. O-Phospho-L-serine + H2O <=> L-Serine + Orthophosphate (R00582, EC 3.1.3.3). Catalysed by phosphoserine phosphatase: BBK82_06250.

## Formaldehyde assimilation, ribulose monophosphate pathway (module M00345, partly present)
Step 1: D-Ribulose 5-phosphate + Formaldehyde => D-arabino-Hex-3-ulose 6-phosphate. Reaction R05338. No gene is listed for this step.
Step 2: D-arabino-Hex-3-ulose 6-phosphate => D-Fructose 6-phosphate. Reaction R05339. No gene is listed for this step.
Step 3: D-Fructose 6-phosphate => D-Fructose 1,6-bisphosphate. ATP + D-Fructose 6-phosphate <=> ADP + D-Fructose 1,6-bisphosphate (R00756, EC 2.7.1.11). Catalysed by ATP-dependent phosphofructokinase / diphosphate-dependent phosphofructokinase: BBK82_02140.
Step 4: D-Fructose 1,6-bisphosphate <=> D-Glyceraldehyde 3-phosphate. D-Fructose 1,6-bisphosphate <=> Glycerone phosphate + D-Glyceraldehyde 3-phosphate (R01068, EC 4.1.2.13). Catalysed by fructose-bisphosphate aldolase, class II: BBK82_15660, BBK82_43100.

## Further reactions
Glycine => L-Serine. 5,10-Methylenetetrahydrofolate + Glycine + H2O <=> Tetrahydrofolate + L-Serine (R00945, EC 2.1.2.1). Catalysed by glycine hydroxymethyltransferase: BBK82_23645, glyA (BBK82_15475).
2-Phospho-D-glycerate <=> Phosphoenolpyruvate. 2-Phospho-D-glycerate <=> Phosphoenolpyruvate + H2O (R00658, EC 4.2.1.11). Catalysed by enolase 1/2/3: BBK82_10305, BBK82_35320.
Oxaloacetate => (S)-Malate. (S)-Malate + NAD+ <=> Oxaloacetate + NADH + H+ (R00342, EC 1.1.1.37). Catalysed by malate dehydrogenase: BBK82_18295.
Acetate <=> Acetyl-CoA. ATP + Acetate + CoA <=> AMP + Diphosphate + Acetyl-CoA (R00235, EC 6.2.1.1). Catalysed by acetyl-CoA synthetase: BBK82_28690, BBK82_12855.
5-Amino-6-(1-D-ribitylamino)uracil => 5-Amino-5-(4-hydroxybenzyl)-6-(D-ribitylimino)-5,6-dihydrouracil. 5-Amino-6-(1-D-ribitylamino)uracil + L-Tyrosine + S-Adenosyl-L-methionine <=> 5-Amino-5-(4-hydroxybenzyl)-6-(D-ribitylimino)-5,6-dihydrouracil + Iminoglycine + L-Methionine + 5'-Deoxyadenosine (R12161, EC 2.5.1.147). Catalysed by FO synthase: fbiC (BBK82_18465).
5-Amino-5-(4-hydroxybenzyl)-6-(D-ribitylimino)-5,6-dihydrouracil => 7,8-Didemethyl-8-hydroxy-5-deazariboflavin. 5-Amino-5-(4-hydroxybenzyl)-6-(D-ribitylimino)-5,6-dihydrouracil + S-Adenosyl-L-methionine <=> 7,8-Didemethyl-8-hydroxy-5-deazariboflavin + Ammonia + L-Methionine + 5'-Deoxyadenosine (R12162, EC 4.3.1.32). Catalysed by FO synthase: fbiC.
(2S)-Lactyl-2-diphospho-5'-guanosine + 7,8-Didemethyl-8-hydroxy-5-deazariboflavin => Coenzyme F420-0. 7,8-Didemethyl-8-hydroxy-5-deazariboflavin + (2S)-Lactyl-2-diphospho-5'-guanosine <=> Coenzyme F420-0 + GMP (R09398, EC 2.7.8.28). Catalysed by LPPG:FO 2-phospho-L-lactate transferase: BBK82_19185.
Coenzyme F420-0 => Coenzyme F420-1. Coenzyme F420-0 + GTP + L-Glutamate <=> Coenzyme F420-1 + GDP + Orthophosphate (R09399, EC 6.3.2.31). Catalysed by dehydro coenzyme F420 reductase / coenzyme F420-0:L-glutamate ligase / coenzyme F420-1:gamma-L-glutamate ligase: BBK82_19180.
Coenzyme F420-1 => Coenzyme F420. Coenzyme F420-1 + GTP + L-Glutamate <=> Coenzyme F420 + GDP + Orthophosphate (R09400, EC 6.3.2.34). Catalysed by dehydro coenzyme F420 reductase / coenzyme F420-0:L-glutamate ligase / coenzyme F420-1:gamma-L-glutamate ligase: BBK82_19180.
(2R)-O-Phospho-3-sulfolactate => (2R)-3-Sulfolactate. (2R)-O-Phospho-3-sulfolactate + H2O <=> (2R)-3-Sulfolactate + Orthophosphate (R05789, EC 3.1.3.71). Catalysed by 2-phosphosulfolactate phosphatase: BBK82_04760.
(2R)-3-Sulfolactate => 3-Sulfopyruvate. (2R)-3-Sulfolactate + NAD+ <=> 3-Sulfopyruvate + NADH + H+ (R07136, EC 1.1.1.37). Catalysed by malate dehydrogenase: BBK82_18295.
D-Fructose 1,6-bisphosphate => D-Fructose 6-phosphate. D-Fructose 1,6-bisphosphate + H2O <=> D-Fructose 6-phosphate + Orthophosphate (R00762, EC 3.1.3.11). Catalysed by fructose-1,6-bisphosphatase II: BBK82_09875.
L-Serine => 5,10-Methylenetetrahydromethanopterin. L-Serine + 5,6,7,8-Tetrahydromethanopterin <=> 5,10-Methylenetetrahydromethanopterin + Glycine + H2O (R09099, EC 2.1.2.1). Catalysed by glycine hydroxymethyltransferase: BBK82_23645, glyA.
2-Phospho-D-glycerate <=> 3-Phospho-D-glycerate (R01518, EC 5.4.2.11). Catalysed by 2,3-bisphosphoglycerate-dependent phosphoglycerate mutase: BBK82_16740, BBK82_17495.
Enolpyruvoyl-2-diphospho-5'-guanosine + 7,8-Didemethyl-8-hydroxy-5-deazariboflavin => Dehydro coenzyme F420-0. Enolpyruvoyl-2-diphospho-5'-guanosine + 7,8-Didemethyl-8-hydroxy-5-deazariboflavin <=> GMP + Dehydro coenzyme F420-0 (R12648, EC 2.7.8.28). Catalysed by LPPG:FO 2-phospho-L-lactate transferase: BBK82_19185.
Dehydro coenzyme F420-0 => Coenzyme F420-0. Coenzyme F420-0 + FMN <=> Dehydro coenzyme F420-0 + Reduced FMN (R12720, EC 1.3.8.17). Catalysed by dehydro coenzyme F420 reductase / coenzyme F420-0:L-glutamate ligase / coenzyme F420-1:gamma-L-glutamate ligase: BBK82_19180.
Formate => CO2. Formate + NAD+ <=> H+ + CO2 + NADH (R00519, EC 1.17.1.9). Catalysed by formate dehydrogenase: BBK82_32380.
S-(Hydroxymethyl)glutathione => S-Formylglutathione. S-(Hydroxymethyl)glutathione + NAD+ <=> S-Formylglutathione + NADH + H+ (R06983, EC 1.1.1.284). Catalysed by S-(hydroxymethyl)glutathione dehydrogenase / alcohol dehydrogenase: BBK82_38715.
5,6,7,8-Tetrahydromethanopterin + Formaldehyde => 5,10-Methylenetetrahydromethanopterin. 5,6,7,8-Tetrahydromethanopterin + Formaldehyde <=> 5,10-Methylenetetrahydromethanopterin + H2O (R08058, EC 4.2.1.147). Catalysed by 5,6,7,8-tetrahydromethanopterin hydro-lyase: BBK82_32490.

## Modules complete in this genome
Serine biosynthesis, glycerate-3P => serine (M00020)
